A KEGG organism pathway
Organism: Anoxybacillus sp. PDR2 (Prokaryotes > Bacteria > Bacilli > Anoxybacillus)
Genes are placed on KEGG's reference pathway by orthology. The organism may not use every step.

Reaction sequence 1:
Step 1: L-Valine <=> 3-Methyl-2-oxobutanoic acid. L-Valine + 2-Oxoglutarate <=> 3-Methyl-2-oxobutanoic acid + L-Glutamate (R01214, EC 2.6.1.42). Catalysed by branched-chain amino acid aminotransferase: ilvE (GRQ40_14155).
Step 2: 3-Methyl-2-oxobutanoic acid => 2-Dehydropantoate. 5,10-Methylenetetrahydrofolate + 3-Methyl-2-oxobutanoic acid + H2O <=> Tetrahydrofolate + 2-Dehydropantoate (R01226, EC 2.1.2.11). Catalysed by 3-methyl-2-oxobutanoate hydroxymethyltransferase: panB (GRQ40_11660).
Step 3: 2-Dehydropantoate <=> (R)-Pantoate. (R)-Pantoate + NADP+ <=> 2-Dehydropantoate + NADPH + H+ (R02472, EC 1.1.1.169). Catalysed by 2-dehydropantoate 2-reductase: GRQ40_03535, GRQ40_06170.
Step 4: New starting compound: L-Aspartate => beta-Alanine. L-Aspartate <=> beta-Alanine + CO2 (R00489, EC 4.1.1.11). Catalysed by aspartate 1-decarboxylase: panD (GRQ40_11650).
Step 5: (R)-Pantoate + beta-Alanine => Pantothenate. ATP + (R)-Pantoate + beta-Alanine <=> AMP + Diphosphate + Pantothenate (R02473, EC 6.3.2.1). Catalysed by pantoate--beta-alanine ligase: GRQ40_11655.

Reaction sequence 2:
Step 1: Pantothenate => D-4'-Phosphopantothenate. ATP + Pantothenate <=> ADP + D-4'-Phosphopantothenate (R03018, EC 2.7.1.33). Catalysed by type III pantothenate kinase: GRQ40_00415.
Step 2: D-4'-Phosphopantothenate => (R)-4'-Phosphopantothenoyl-L-cysteine. CTP + D-4'-Phosphopantothenate + L-Cysteine <=> CMP + Diphosphate + (R)-4'-Phosphopantothenoyl-L-cysteine (R04231, EC 6.3.2.5). Catalysed by phosphopantothenoylcysteine decarboxylase / phosphopantothenate---cysteine ligase: coaBC (GRQ40_06415).
Step 3: (R)-4'-Phosphopantothenoyl-L-cysteine => Pantetheine 4'-phosphate. (R)-4'-Phosphopantothenoyl-L-cysteine <=> Pantetheine 4'-phosphate + CO2 (R03269, EC 4.1.1.36). Catalysed by phosphopantothenoylcysteine decarboxylase / phosphopantothenate---cysteine ligase: coaBC.
Step 4: Pantetheine 4'-phosphate <=> Dephospho-CoA. ATP + Pantetheine 4'-phosphate <=> Diphosphate + Dephospho-CoA (R03035, EC 2.7.7.3). Catalysed by pantetheine-phosphate adenylyltransferase: coaD (GRQ40_06130).
Step 5: Dephospho-CoA => CoA. ATP + Dephospho-CoA <=> ADP + CoA (R00130, EC 2.7.1.24). Catalysed by dephospho-CoA kinase: GRQ40_14470.

Reaction sequence 3:
Step 1: Uracil <=> 5,6-Dihydrouracil. 5,6-Dihydrouracil + NAD+ <=> Uracil + NADH + H+ (R00977, EC 1.3.1.1). Catalysed by dihydropyrimidine dehydrogenase (NAD+) subunit PreT: GRQ40_07815; dihydropyrimidine dehydrogenase (NAD+) subunit PreA: preA (GRQ40_07820).
Step 2: 5,6-Dihydrouracil => 3-Ureidopropionate. 5,6-Dihydrouracil + H2O <=> 3-Ureidopropionate (R02269, EC 3.5.2.2). Catalysed by dihydropyrimidinase: hydA (GRQ40_07825).
Step 3: 3-Ureidopropionate => beta-Alanine. 3-Ureidopropionate + H2O <=> beta-Alanine + CO2 + Ammonia (R00905, EC 3.5.1.6). Catalysed by beta-ureidopropionase / N-carbamoyl-L-amino-acid hydrolase: GRQ40_01335.
Step 4: New starting compound: Thymine => (R)-5,6-Dihydrothymine. (R)-5,6-Dihydrothymine + NAD+ <=> Thymine + NADH + H+ (R11026, EC 1.3.1.1). Catalysed by dihydropyrimidine dehydrogenase (NAD+) subunit PreT: GRQ40_07815; dihydropyrimidine dehydrogenase (NAD+) subunit PreA: preA.
Step 5: (R)-5,6-Dihydrothymine => (R)-3-Ureidoisobutyrate. (R)-5,6-Dihydrothymine + H2O <=> (R)-3-Ureidoisobutyrate (R03055, EC 3.5.2.2). Catalysed by dihydropyrimidinase: hydA.
Step 6: (R)-3-Ureidoisobutyrate => (R)-3-Amino-2-methylpropanoate. (R)-3-Ureidoisobutyrate + H2O <=> (R)-3-Amino-2-methylpropanoate + CO2 + Ammonia (R04666, EC 3.5.1.6). Catalysed by beta-ureidopropionase / N-carbamoyl-L-amino-acid hydrolase: GRQ40_01335.

Further reactions:
3-Aminopropanal => beta-Alanine. 3-Aminopropanal + NAD+ + H2O <=> beta-Alanine + NADH + H+ (R00904, EC 1.2.1.3). Catalysed by aldehyde dehydrogenase (NAD+): GRQ40_10635.
CoA + Apo-[acyl-carrier protein] => Acyl-carrier protein + Adenosine 3',5'-bisphosphate. CoA + Apo-[acyl-carrier protein] <=> Adenosine 3',5'-bisphosphate + Acyl-carrier protein (R01625, EC 2.7.8.7, 2.7.8.-). Catalysed by holo-[acyl-carrier protein] synthase: GRQ40_01635; 4'-phosphopantetheinyl transferase: GRQ40_01380, GRQ40_02725.
Pyruvate => (S)-2-Acetolactate. (S)-2-Acetolactate + CO2 <=> 2 Pyruvate (R00226, EC 2.2.1.6). Catalysed by acetolactate synthase I/II/III large subunit: ilvB (GRQ40_14150); acetolactate synthase I/III small subunit: ilvN (GRQ40_14145).
(S)-2-Acetolactate => (R)-2,3-Dihydroxy-3-methylbutanoate. (R)-2,3-Dihydroxy-3-methylbutanoate + NADP+ <=> (S)-2-Acetolactate + NADPH + H+ (R04439, EC 1.1.1.86). Catalysed by ketol-acid reductoisomerase: ilvC (GRQ40_14140).
(R)-2,3-Dihydroxy-3-methylbutanoate => 3-Methyl-2-oxobutanoic acid. (R)-2,3-Dihydroxy-3-methylbutanoate <=> 3-Methyl-2-oxobutanoic acid + H2O (R04441, EC 4.2.1.9). Catalysed by dihydroxy-acid dehydratase: ilvD (GRQ40_10735).
Pantetheine => Pantetheine 4'-phosphate. ATP + Pantetheine <=> ADP + Pantetheine 4'-phosphate (R02971, EC 2.7.1.33). Catalysed by type III pantothenate kinase: GRQ40_00415.
N-((R)-Pantothenoyl)-L-cysteine => (R)-4'-Phosphopantothenoyl-L-cysteine. ATP + N-((R)-Pantothenoyl)-L-cysteine <=> ADP + (R)-4'-Phosphopantothenoyl-L-cysteine (R04391, EC 2.7.1.33). Catalysed by type III pantothenate kinase: GRQ40_00415.

The pathway described above: Pantothenate and CoA biosynthesis - Anoxybacillus sp. PDR2
KEGG pathway and00770
Class: Metabolism > Metabolism of cofactors and vitamins

Modules complete in this genome:
Valine/isoleucine biosynthesis, pyruvate => valine / 2-oxobutanoate => isoleucine (M00019)
Pyrimidine degradation, uracil => beta-alanine, thymine => 3-aminoisobutanoate (M00046)
Pantothenate biosynthesis, valine/L-aspartate => pantothenate (M00119)
Coenzyme A biosynthesis, pantothenate => CoA (M00120)
